Organism: Lactuca sativa

Inferred computationally, by protein orthology, from the curated rice pathway; names of forms and residue numbers follow that pathway's proteins.

Steps, following the curated links (steps without a link are placed after those that make their inputs):

(1) 1-aminocyclopropane-1-carboxylate synthase
Reaction: AdoMet => 5'-methylthioadenosine + 1-aminocyclopropane-1-carboxylate
Location: cytosol
Enzyme or catalyst: aminocyclopropane carboxylate synthetase, 1-aminocyclopropane-1-carboxylate synthase activity (EC 4.4.1.14)
Where:
  AdoMet = S-adenosyl-L-methionine zwitterion
  5'-methylthioadenosine = 5'-S-methyl-5'-thioadenosine
  1-aminocyclopropane-1-carboxylate = 1-aminocyclopropanecarboxylic acid
  aminocyclopropane carboxylate synthetase = any of gene-LSAT_4X35441, Homologues of aminocyclopropane carboxylase synthase (LOC_OS01G09700.1), Homologues of aminocyclopropane carboxylase synthase (LOC_OS03G51740.1)
  Homologues of aminocyclopropane carboxylase synthase (LOC_OS01G09700.1) = any of gene-LSAT_5X145980, gene-LSAT_8X87441
  Homologues of aminocyclopropane carboxylase synthase (LOC_OS03G51740.1) = any of gene-LSAT_4X158301, gene-LSAT_3X85440, gene-LSAT_9X80240, gene-LSAT_2X80541
Leads to: step 2
Leads on, in another pathway, to: 1-aminocyclopropane-1-carboxylate oxidase

(2) Methylthioadenosine nucleosidase
Reaction: 5'-methylthioadenosine + H2O => 5-methylthioribose + Ade
Location: cytosol
Enzyme or catalyst: Homologues of MTA/SAH nucleosidase (LOC_OS06G02220.1), methylthioadenosine nucleosidase activity (EC 3.2.2.16)
Where:
  5-methylthioribose = S-methyl-5-thio-D-ribose
  Ade = adenine
  Homologues of MTA/SAH nucleosidase (LOC_OS06G02220.1) = any of gene-LSAT_1X62181, gene-LSAT_3X45521

(3) 5-methylthioribose-1-phosphate isomerase
Reaction: 5-methylthioribose-1-phosphate => 5-methylthioribulose-1-phosphate
Location: cytosol
Enzyme or catalyst: Homologues of methylthioribose-1-phosphate isomerase (LOC_OS11G11050.1), S-methyl-5-thioribose-1-phosphate isomerase activity (EC 5.3.1.23)
Where:
  5-methylthioribose-1-phosphate = S-methyl-5-thio-alpha-D-ribose 1-phosphate
  5-methylthioribulose-1-phosphate = S-methyl-5-thio-D-ribulose 1-phosphate
  Homologues of methylthioribose-1-phosphate isomerase (LOC_OS11G11050.1) = any of gene-LSAT_5X98660, gene-LSAT_4X4901, gene-LSAT_2X74881, gene-LSAT_5X140080

Participating genes (13): gene-LSAT_1X62181, gene-LSAT_2X74881, gene-LSAT_2X80541, gene-LSAT_3X45521, gene-LSAT_3X85440, gene-LSAT_4X158301, gene-LSAT_4X35441, gene-LSAT_4X4901, gene-LSAT_5X140080, gene-LSAT_5X145980, gene-LSAT_5X98660, gene-LSAT_8X87441, gene-LSAT_9X80240

Name of the pathway: Methionine salvage pathway
Plant Reactome R-LSA-1119624; GO: L-methionine salvage (GO:0071267)

Part of: Amino acid metabolism